TRNA-queuosine biosynthesis in Sphingobium xenophagum

Class: tRNA modification. Proteins placed by automatic annotation (unreviewed entries).

Member: preQ1 synthase (EC 1.7.1.13). Genes: queF (MBESOW_P0309, A0A401IXH5)
  7-aminomethyl-7-carbaguanine + 2 NADP(+) = 7-cyano-7-carbaguanine + 2 NADPH + 3 H(+) [RHEA:13409]
Member: tRNA-guanosine(34) preQ1 transglycosylase (EC 2.4.2.29). Genes: tgt (MBESOW_P1536, A0A249MPD1)
  7-aminomethyl-7-carbaguanine + guanosine(34) in tRNA = 7-aminomethyl-7-carbaguanosine(34) in tRNA + guanine [RHEA:24104]
Member: S-adenosylmethionine:tRNA ribosyltransferase-isomerase (EC 2.4.99.17). Genes: queA (MBESOW_P1493, A0A401J0S9)
  7-aminomethyl-7-carbaguanosine(34) in tRNA + S-adenosyl-L-methionine = epoxyqueuosine(34) in tRNA + adenine + L-methionine + 2 H(+) [RHEA:32155]
Member: epoxyqueuosine reductase (EC 1.17.99.6). Genes: queG (MBESOW_P3219, A0A401J5U1)
  epoxyqueuosine(34) in tRNA + AH2 = queuosine(34) in tRNA + A + H2O [RHEA:32159]
